Organism: Saccharum spontaneum
Source: MapMan bin assignment (PLAZA 5.0)

Genes assigned to this bin (17):
Sspon.05G0021570-1P, Sspon.07G0014380-1A, Sspon.05G0021570-3P, Sspon.01G0052260-1C, Sspon.02G0000410-1A, Sspon.05G0021570-1A, Sspon.02G0000410-3D, Sspon.07G0014380-3D, Sspon.05G0021570-2P, Sspon.02G0000410-1P, Sspon.05G0021570-2C, Sspon.05G0039990-1D, Sspon.07G0014380-2B, Sspon.01G0052260-2D, Sspon.01G0052260-1P, Sspon.02G0000410-2B, Sspon.05G0021570-3D

MapMan bin: Multi-process regulation > phosphatidylinositol and inositol phosphate system > degradation > phosphatidylinositol phospholipase C (PI-PLC)
Identifier: 27.5.2.8
Parent bin: Multi-process regulation > phosphatidylinositol and inositol phosphate system > degradation
